(R)-pantothenate biosynthesis in Helicobacter saguini

Class: Cofactor biosynthesis. Proteins placed by automatic annotation (unreviewed entries).

Sub-pathway: (R)-pantoate from 3-methyl-2-oxobutanoate
Step 1 of 2: 3-methyl-2-oxobutanoate hydroxymethyltransferase (EC 2.1.2.11). Genes: panB (LS64_005150, A0A347VP30)
  (6R)-5,10-methylene-5,6,7,8-tetrahydrofolate + 3-methyl-2-oxobutanoate + H2O = 2-dehydropantoate + (6S)-5,6,7,8-tetrahydrofolate [RHEA:11824]

Sub-pathway: beta-alanine from L-aspartate
Step 1 of 1: aspartate 1-decarboxylase (EC 4.1.1.11). Genes: panD (LS64_010280, A0A347VTS6)
  L-aspartate + H(+) = beta-alanine + CO2 [RHEA:19497]

Sub-pathway: (R)-pantothenate from (R)-pantoate and beta-alanine
Step 1 of 1: pantoate--beta-alanine ligase (AMP-forming) (EC 6.3.2.1). Genes: panC (LS64_010020, A0A347VW39)
  (R)-pantoate + beta-alanine + ATP = (R)-pantothenate + AMP + diphosphate + H(+) [RHEA:10912]
